# Glycosphingolipid biosynthesis - ganglio series - Gossypium raimondii
KEGG pathway gra00604
Organism: Gossypium raimondii (Eukaryotes > Plants > Eudicots > Mallow family)
Derived from the reference map by orthology, which does not show that the pathway is active here.
Class: Metabolism > Glycan biosynthesis and metabolism

## Reactions
  GM1 => GM2. GM1 + H2O <=> GM2 + D-Galactose (R06010, EC 3.2.1.23). Catalysed by beta-galactosidase: 105767722.
  GM2 => GM3. GM2 + H2O <=> GM3 + N-Acetyl-D-galactosamine (R06004, EC 3.2.1.52). Catalysed by hexosaminidase: 105778667, 105780330, 105804499.

## Compounds on the reference map, across all species
Lactosylceramide; GM3; GM2; GM1; GD1a; GT1a; GD3; GD2; GD1b; GT1b; GQ1b; GT3; GT2; GT1c; GQ1c; GP1c; GA2; Asialo-GM1; GM1b; GD1c; GD1a; GT1aalpha; GQ1balpha; GM2alpha; GM1alpha; GD1beta; Fucosyl-GM1; N-Acetylgalactosaminyl GM1b; N-Acetylgalactosaminyl GD1a; 9-O-Acetylated GD3; 9-O-Acetylated GT3

## Related pathways
  Sphingolipid metabolism
